Organism: Lotus japonicus
Source: MapMan bin assignment (PLAZA 5.0)

Component (1):
Lj3g0011719

Component (3):
Lj1g0000900, Lj2g0016349, Lj3g0006443

MapMan bin: Protein translocation > chloroplast > inner envelope TIC translocation system > AAA-ATPase motor complex > FtsH12-FtsHi subcomplex
Identifier: 23.1.3.4.1
Parent bin: Protein translocation > chloroplast > inner envelope TIC translocation system > AAA-ATPase motor complex
Child terms with annotated genes: Protein translocation > chloroplast > inner envelope TIC translocation system > AAA-ATPase motor complex > FtsH12-FtsHi subcomplex > component FtsH12 (1); Protein translocation > chloroplast > inner envelope TIC translocation system > AAA-ATPase motor complex > FtsH12-FtsHi subcomplex > component FtsHi (3)
